One subsystem of EMBL GEMs Alkalibacterium subtropicum DSM 23664, a genome-scale metabolic model of Alkalibacterium subtropicum DSM 23664: 11 reactions and 8 genes.
The model file names no subsystems; reactions are grouped by the subsystem or pathway that their identifiers have in BiGG, VMH, KEGG or MetaCyc, so a group may be only a fragment of its pathway.

1. Alanyl aminopeptidase (cys-gly), EC 3.4.13.18
   Cys-Gly + H2O => L-Cysteine + Glycine  (cytosol)
   Genes: WP_091527853.1

2. Cysteine synthase  Thiosulfate, EC 2.5.1.47, 2.5.1.49, 4.2.99.8
   O-Acetyl-L-serine + Reduced thioredoxin + Thiosulfate <=> Acetate + L-Cysteine + H+ + Sulfite + Oxidized thioredoxin  (cytosol)
   Genes: WP_091531104.1

3. Cysteine desulfurase
   L-Cysteine => L-Alanine + Sulfur  (cytosol)
   Genes: WP_091527821.1

4. Sulfate adenyltransferase, EC 2.7.7.4
   ATP + GTP + H2O + Sulfate => Adenosine 5'-phosphosulfate + GDP + Phosphate + Diphosphate  (cytosol)
   Genes: WP_091528684.1

5. Adenylyl-sulfate kinase, EC 2.7.1.25
   Adenosine 5'-phosphosulfate + ATP => ADP + H+ + 3'-Phosphoadenylyl sulfate  (cytosol)
   Genes: WP_091528791.1

6. Phosphoadenylyl-sulfate reductase (thioredoxin), EC 1.8.4.8
   3'-Phosphoadenylyl sulfate + Reduced thioredoxin => 2 H+ + Adenosine 3',5'-bisphosphate + Sulfite + Oxidized thioredoxin  (cytosol)
   Genes: WP_091529076.1

7. 3',5'-bisphosphate nucleotidase, EC 3.1.3.7
   H2O + Adenosine 3',5'-bisphosphate => AMP + Phosphate  (cytosol)

8. Serine O-acetyltransferase, EC 2.3.1.30
   Acetyl-CoA + L-Serine <=> O-Acetyl-L-serine + CoA  (cytosol)
   Genes: WP_091530898.1

9. Cysteine synthase, EC 2.5.1.65
   O-Acetyl-L-serine + Hydrogen sulfide => Acetate + L-Cysteine + H+  (cytosol)
   Genes: WP_091531104.1

10. Cysteine synthase, EC 2.5.1.47, 2.5.1.65
   O-Acetyl-L-serine + Hydrogen sulfide => Acetate + L-Cysteine  (cytosol)
   Genes: WP_091531104.1

11. O-acetyl-L-serine sulfhydrylase, EC 2.5.1.47
   O-Acetyl-L-serine + Thiosulfate => Acetate + S-Sulfo-L-cysteine  (cytosol)
   Genes: WP_091530059.1 or WP_091531104.1

Subsystem: Cysteine Metabolism